Malonyl-CoA biosynthesis in Ophiocordyceps unilateralis

Class: Lipid metabolism. Proteins placed by automatic annotation (unreviewed entries).

Sub-pathway: malonyl-CoA from acetyl-CoA
Step 1 of 1: biotin carboxylase (EC 6.3.4.14); acetyl-CoA carboxylase (EC 6.4.1.2). Genes: XA68_17922 (A0A2A9PJ27)
  N(6)-biotinyl-L-lysyl-[protein] + hydrogencarbonate + ATP = N(6)-carboxybiotinyl-L-lysyl-[protein] + ADP + phosphate + H(+) [RHEA:13501]
  hydrogencarbonate + acetyl-CoA + ATP = malonyl-CoA + ADP + phosphate + H(+) [RHEA:11308]
